A KEGG organism pathway
Organism: Candidatus Uabimicrobium helgolandensis (Prokaryotes > Bacteria > Planctomycetota > Uabimicrobium)
The steps and any description are KEGG's general ones. This genome's genes are matched to them by orthology.

## Reactions
D-Glucose 1-phosphate => dTDP-glucose. dTTP + D-Glucose 1-phosphate <=> Diphosphate + dTDP-glucose (R02328, EC 2.7.7.24). Catalysed by glucose-1-phosphate thymidylyltransferase: rfbA (UABHE_005514).
dTDP-glucose => dTDP-4-oxo-6-deoxy-D-glucose. dTDP-glucose <=> dTDP-4-oxo-6-deoxy-D-glucose + H2O (R06513, EC 4.2.1.46). Catalysed by dTDP-glucose 4,6-dehydratase: UABHE_005341, rfbB (UABHE_005513).

The pathway described above: Acarbose and validamycin biosynthesis - Candidatus Uabimicrobium helgolandensis
KEGG pathway uhl00525
Class: Metabolism > Biosynthesis of other secondary metabolites
